# Citrate cycle (TCA cycle) - Halobaculum magnesiiphilum
KEGG pathway hmp00020
Organism: Halobaculum magnesiiphilum (Prokaryotes > Archaea > Methanobacteriota > Halobaculum)
Derived from the reference map by orthology, which does not show that the pathway is active here.
Class: Metabolism > Carbohydrate metabolism

The citrate cycle (TCA cycle, Krebs cycle) is an important aerobic pathway for the final steps of the oxidation of carbohydrates and fatty acids. The cycle starts with acetyl-CoA, the activated form of acetate, derived from glycolysis and pyruvate oxidation for carbohydrates and from beta oxidation of fatty acids. The two-carbon acetyl group in acetyl-CoA is transferred to the four-carbon compound of oxaloacetate to form the six-carbon compound of citrate. In a series of reactions two carbons in citrate are oxidized to CO2 and the reaction pathway supplies NADH for use in the oxidative phosphorylation and other metabolic processes. The pathway also supplies important precursor metabolites including 2-oxoglutarate. At the end of the cycle the remaining four-carbon part is transformed back to oxaloacetate. According to the genome sequence data, many organisms seem to lack genes for the full cycle, but contain genes for specific segments.

Citrate cycle (TCA cycle, Krebs cycle) (module M00009, complete in this genome):
1. Acetyl-CoA + Oxaloacetate <=> Citrate. Citrate + CoA <=> Acetyl-CoA + H2O + Oxaloacetate (R00351, EC 2.3.3.5). Catalysed by 2-methylcitrate synthase: K6T50_11810.
2. Citrate <=> Isocitrate. Citrate <=> cis-Aconitate + H2O (R01325, EC 4.2.1.3). Catalysed by aconitate hydratase A / 2-methylisocitrate dehydratase: K6T50_03895, K6T50_07855. Then: Isocitrate <=> cis-Aconitate + H2O (R01900, EC 4.2.1.3). Catalysed by aconitate hydratase A / 2-methylisocitrate dehydratase: K6T50_03895, K6T50_07855. Alternatively: Citrate <=> Isocitrate (R01324, EC 4.2.1.3). Catalysed by aconitate hydratase A / 2-methylisocitrate dehydratase: K6T50_03895, K6T50_07855.
3. Isocitrate => 2-Oxoglutarate. Isocitrate + NADP+ <=> Oxalosuccinate + NADPH + H+ (R01899, EC 1.1.1.42). Catalysed by isocitrate dehydrogenase: icd (K6T50_13965). Then: Oxalosuccinate <=> 2-Oxoglutarate + CO2 (R00268, EC 1.1.1.42). Catalysed by isocitrate dehydrogenase: icd. Alternatively: Isocitrate + NADP+ <=> 2-Oxoglutarate + CO2 + NADPH + H+ (R00267, EC 1.1.1.42). Catalysed by isocitrate dehydrogenase: icd.
4. 2-Oxoglutarate + Enzyme N6-(lipoyl)lysine => [Dihydrolipoyllysine-residue succinyltransferase] S-succinyldihydrolipoyllysine. Reaction R00621 then R03316 or R01700. No gene is listed for this step.
5. [Dihydrolipoyllysine-residue succinyltransferase] S-succinyldihydrolipoyllysine <=> Succinyl-CoA + Enzyme N6-(dihydrolipoyl)lysine. Reaction R02570. No gene is listed for this step.
6. Enzyme N6-(dihydrolipoyl)lysine <=> Enzyme N6-(lipoyl)lysine. Enzyme N6-(dihydrolipoyl)lysine + NAD+ <=> Enzyme N6-(lipoyl)lysine + NADH + H+ (R07618, EC 1.8.1.4). Catalysed by dihydrolipoyl dehydrogenase: lpdA (K6T50_08150).
- Alternative to steps 4-5: 2-Oxoglutarate <=> Succinyl-CoA. 2 Reduced ferredoxin + Succinyl-CoA + CO2 + 2 H+ <=> 2 Oxidized ferredoxin + 2-Oxoglutarate + CoA (R01197, EC 1.2.7.11, 1.2.7.3). Catalysed by 2-oxoglutarate/2-oxoacid ferredoxin oxidoreductase subunit alpha: K6T50_13180; 2-oxoglutarate/2-oxoacid ferredoxin oxidoreductase subunit beta: K6T50_13175.
7. Succinyl-CoA <=> Succinate. ATP + Succinate + CoA <=> ADP + Orthophosphate + Succinyl-CoA (R00405, EC 6.2.1.5). Catalysed by succinyl-CoA synthetase alpha subunit: sucD (K6T50_06345); succinyl-CoA synthetase beta subunit: sucC (K6T50_06340). Alternatively: Succinyl-CoA + Acetate <=> Acetyl-CoA + Succinate (R10343, EC 2.8.3.18). Catalysed by succinyl-CoA:acetate CoA-transferase: K6T50_17555.
8. Succinate <=> Fumarate. Quinone + Succinate <=> Hydroquinone + Fumarate (R02164, EC 1.3.5.1). Catalysed by succinate dehydrogenase flavoprotein subunit: K6T50_03300; succinate dehydrogenase iron-sulfur subunit: K6T50_03295; succinate dehydrogenase cytochrome b subunit: sdhC (K6T50_03285); succinate dehydrogenase membrane anchor subunit: K6T50_03290.
9. Fumarate <=> (S)-Malate. (S)-Malate <=> Fumarate + H2O (R01082, EC 4.2.1.2). Catalysed by fumarate hydratase, class II: K6T50_02395.
10. (S)-Malate <=> Oxaloacetate. (S)-Malate + NAD+ <=> Oxaloacetate + NADH + H+ (R00342, EC 1.1.1.37). Catalysed by malate dehydrogenase: K6T50_09555.

Pyruvate oxidation, pyruvate => acetyl-CoA (module M00307, complete in this genome):
1. Pyruvate + Thiamin diphosphate => 2-(alpha-Hydroxyethyl)thiamine diphosphate. Pyruvate + Thiamin diphosphate <=> 2-(alpha-Hydroxyethyl)thiamine diphosphate + CO2 (R00014, EC 1.2.4.1). Catalysed by pyruvate dehydrogenase E1 component subunit alpha: K6T50_06735, pdhA (K6T50_08680), K6T50_13035; pyruvate dehydrogenase E1 component subunit beta: K6T50_08675.
2. 2-(alpha-Hydroxyethyl)thiamine diphosphate + Enzyme N6-(lipoyl)lysine <=> [Dihydrolipoyllysine-residue acetyltransferase] S-acetyldihydrolipoyllysine + Thiamin diphosphate (R03270, EC 1.2.4.1). Catalysed by pyruvate dehydrogenase E1 component subunit alpha: K6T50_06735, pdhA, K6T50_13035; pyruvate dehydrogenase E1 component subunit beta: K6T50_08675.
3. [Dihydrolipoyllysine-residue acetyltransferase] S-acetyldihydrolipoyllysine <=> Acetyl-CoA + Enzyme N6-(dihydrolipoyl)lysine. Acetyl-CoA + Enzyme N6-(dihydrolipoyl)lysine <=> CoA + [Dihydrolipoyllysine-residue acetyltransferase] S-acetyldihydrolipoyllysine (R02569, EC 2.3.1.12). Catalysed by pyruvate dehydrogenase E2 component (dihydrolipoyllysine-residue acetyltransferase): K6T50_08670.
- Alternative to steps 1-3: Pyruvate => Acetyl-CoA. Pyruvate + CoA + NAD+ <=> Acetyl-CoA + CO2 + NADH + H+ (R00209, EC 1.2.1.104). Catalysed by pyruvate dehydrogenase E1 component subunit alpha: K6T50_06735, pdhA, K6T50_13035; pyruvate dehydrogenase E1 component subunit beta: K6T50_08675; dihydrolipoyl dehydrogenase: lpdA; pyruvate dehydrogenase E2 component (dihydrolipoyllysine-residue acetyltransferase): K6T50_08670. Alternatively: 2 Reduced ferredoxin + Acetyl-CoA + CO2 + 2 H+ <=> 2 Oxidized ferredoxin + Pyruvate + CoA (R01196, EC 1.2.7.1, 1.2.7.11). Catalysed by pyruvate ferredoxin oxidoreductase alpha subunit: K6T50_03045; pyruvate ferredoxin oxidoreductase beta subunit: K6T50_03050; 2-oxoglutarate/2-oxoacid ferredoxin oxidoreductase subunit alpha: K6T50_13180; 2-oxoglutarate/2-oxoacid ferredoxin oxidoreductase subunit beta: K6T50_13175.
4. Enzyme N6-(dihydrolipoyl)lysine <=> Enzyme N6-(lipoyl)lysine. Reaction R07618 (lpdA), as in step 6 of module M00009.

Modules complete in this genome:
- Citrate cycle, first carbon oxidation, oxaloacetate => 2-oxoglutarate (M00010)
- Citrate cycle, second carbon oxidation, 2-oxoglutarate => oxaloacetate (M00011)
- Citrate cycle (TCA cycle, Krebs cycle) (M00009)
- Pyruvate oxidation, pyruvate => acetyl-CoA (M00307)
